MapMan bin: Cell cycle organisation > organelle division
Species: Gossypium hirsutum
Database: MapMan bin assignment (PLAZA 5.0)
Identifier: 13.6
Parent bin: Cell cycle organisation
Child terms with annotated genes: Cell cycle organisation > organelle division > plastid division (63); Cell cycle organisation > organelle division > mitochondrion and peroxisome division (33)

Cell cycle organisation > organelle division > plastid division (63):
- Gohir.A01G040200
- Gohir.A01G085100
- Gohir.A01G144000
- Gohir.A01G181100
- Gohir.A01G206800
- Gohir.A03G016800
- Gohir.A03G171500
- Gohir.A03G199400
- Gohir.A04G096200
- Gohir.A05G149000
- Gohir.A05G177700
- Gohir.A05G188160
- Gohir.A05G188200
- Gohir.A06G042301
- Gohir.A07G059500
- Gohir.A07G090300
- Gohir.A07G139700
- Gohir.A07G173100
- Gohir.A08G067500
- Gohir.A08G098000
- Gohir.A09G139200
- Gohir.A11G012200
- Gohir.A11G142100
- Gohir.A11G304500
- Gohir.A11G319300
- Gohir.A12G132500
- Gohir.A12G162200
- Gohir.A12G229900
- Gohir.A12G252100
- Gohir.A13G136000
- Gohir.A13G148900
- Gohir.D01G027900
- Gohir.D01G027950
- Gohir.D01G071400
- Gohir.D01G136700
- Gohir.D01G172200
- Gohir.D01G196200
- Gohir.D02G127801
- Gohir.D02G194900
- Gohir.D02G220700
- Gohir.D03G151100
- Gohir.D04G136000
- Gohir.D05G151500
- Gohir.D05G181100
- Gohir.D05G191300
- Gohir.D07G064300
- Gohir.D07G095000
- Gohir.D07G144800
- Gohir.D07G181100
- Gohir.D08G015300
- Gohir.D08G075900
- Gohir.D08G109600
- Gohir.D09G135400
- Gohir.D11G011400
- Gohir.D11G148400
- Gohir.D11G319900
- Gohir.D11G338600
- Gohir.D12G136100
- Gohir.D12G165500
- Gohir.D12G231000
- Gohir.D12G253400
- Gohir.D13G140300
- Gohir.D13G153400

Cell cycle organisation > organelle division > mitochondrion and peroxisome division (33):
Gohir.A02G036200, Gohir.A03G177700, Gohir.A04G059300, Gohir.A05G060900, Gohir.A05G196101, Gohir.A05G378800, Gohir.A07G041500, Gohir.A07G110900, Gohir.A07G144200, Gohir.A09G118600, Gohir.A11G085200, Gohir.A11G224802, Gohir.A12G016966, Gohir.A12G017032, Gohir.A12G079000, Gohir.A13G050300, Gohir.A13G217900, Gohir.D02G042900, Gohir.D02G201400, Gohir.D04G036800, Gohir.D04G084400, Gohir.D05G063100, Gohir.D05G199200, Gohir.D07G045600, Gohir.D07G114700,
Gohir.D07G150100, Gohir.D09G115428, Gohir.D11G089300, Gohir.D11G228900, Gohir.D12G017700, Gohir.D12G068400, Gohir.D13G049100, Gohir.D13G221666
